EMBL GEMs Verrucosispora maris AB 18 032: Cell Envelope Biosynthesis
Organism: Verrucosispora maris AB 18 032
108 reactions and 56 genes.
The model file names no subsystems; reactions are grouped by the subsystem or pathway that their identifiers have in BiGG, VMH, KEGG or MetaCyc, so a group may be only a fragment of its pathway.

- Acetoacetyl-ACP + H+ + NADPH ⇌ (3R)-3-Hydroxyacyl-[acyl-carrier protein] + NADP+ in the cytosol. 3-oxoacyl-[acyl-carrier-protein] reductase (n-C4:0) (EC 1.1.1.100), encoded by WP_013731225.1 or WP_013733131.1 or WP_013735410.1 or WP_013735679.1 or WP_043722509.1.
- (3R)-3-Hydroxyacyl-[acyl-carrier protein] → But-2-enoyl-[acyl-carrier protein] + H2O in the cytosol. 3-hydroxyacyl-[acyl-carrier-protein] dehydratase (n-C4:0) (EC 4.2.1.58), encoded by WP_013731226.1 or WP_013731227.1.
- But-2-enoyl-[acyl-carrier protein] + H+ + NADPH → Butyryl-ACP (n-C4:0ACP) + NADP+ in the cytosol. Enoyl-[acyl-carrier-protein] reductase (NADPH) (n-C4:0) (EC 2.3.1.86), no gene assigned.
- Butyryl-ACP (n-C4:0ACP) + H+ + Malonyl-[acyl-carrier protein] → 3-Oxohexanoyl-[acyl-carrier protein] + Acyl carrier protein + CO2 in the cytosol. 3-oxoacyl-[acyl-carrier-protein] synthase (n-C6:0) (EC 2.3.1.86), encoded by WP_013731231.1 or WP_013734501.1 or WP_013734726.1 or WP_013735282.1.
- 3-Oxohexanoyl-[acyl-carrier protein] + H+ + NADPH ⇌ (R)-3-Hydroxyhexanoyl-[acyl-carrier protein] + NADP+ in the cytosol. 3-oxoacyl-[acyl-carrier-protein] reductase (n-C6:0) (EC 2.3.1.86), encoded by WP_013731225.1 or WP_013733131.1 or WP_013735410.1 or WP_013735679.1 or WP_043722509.1.
- (R)-3-Hydroxyhexanoyl-[acyl-carrier protein] → H2O + Trans-Hex-2-enoyl-[acyl-carrier protein] in the cytosol. 3-hydroxyacyl-[acyl-carrier-protein] dehydratase (n-C6:0) (EC 4.2.1.59), encoded by WP_013731226.1 or WP_013731227.1.
- H+ + NADH + Trans-Hex-2-enoyl-[acyl-carrier protein] → Hexanoyl-ACP (n-C6:0ACP) + NAD+ in the cytosol. Enoyl-[acyl-carrier-protein] reductase (NADH) (n-C6:0) (EC 2.3.1.-), no gene assigned.
- H+ + Hexanoyl-ACP (n-C6:0ACP) + Malonyl-[acyl-carrier protein] → 3-Oxooctanoyl-[acyl-carrier protein] + Acyl carrier protein + CO2 in the cytosol. 3-oxoacyl-[acyl-carrier-protein] synthase (n-C8:0) (EC 2.3.1.86), encoded by WP_013731231.1 or WP_013734501.1 or WP_013734726.1 or WP_013735282.1.
- 3-Oxooctanoyl-[acyl-carrier protein] + H+ + NADPH ⇌ (R)-3-Hydroxyoctanoyl-[acyl-carrier protein] + NADP+ in the cytosol. 3-oxoacyl-[acyl-carrier-protein] reductase (n-C8:0) (EC 2.3.1.86), encoded by WP_013731225.1 or WP_013733131.1 or WP_013735410.1 or WP_013735679.1 or WP_043722509.1.
- (R)-3-Hydroxyoctanoyl-[acyl-carrier protein] → H2O + Trans-Oct-2-enoyl-[acyl-carrier protein] in the cytosol. 3-hydroxyacyl-[acyl-carrier-protein] dehydratase (n-C8:0) (EC 4.2.1.59), encoded by WP_013731226.1 or WP_013731227.1.
- H+ + NADH + Trans-Oct-2-enoyl-[acyl-carrier protein] → NAD+ + Octanoyl-ACP (n-C8:0ACP) in the cytosol. Enoyl-[acyl-carrier-protein] reductase (NADH) (n-C8:0) (EC 2.3.1.-), no gene assigned.
- H+ + Malonyl-[acyl-carrier protein] + Octanoyl-ACP (n-C8:0ACP) → 3-Oxodecanoyl-[acyl-carrier protein] + Acyl carrier protein + CO2 in the cytosol. 3-oxoacyl-[acyl-carrier-protein] synthase (n-C10:0) (EC 2.3.1.86), encoded by WP_013731231.1 or WP_013734501.1 or WP_013734726.1 or WP_013735282.1.
- 3-Oxodecanoyl-[acyl-carrier protein] + H+ + NADPH ⇌ (R)-3-Hydroxydecanoyl-[acyl-carrier protein] + NADP+ in the cytosol. 3-oxoacyl-[acyl-carrier-protein] reductase (n-C10:0) (EC 2.3.1.86), encoded by WP_013731225.1 or WP_013733131.1 or WP_013735410.1 or WP_013735679.1 or WP_043722509.1.
- (R)-3-Hydroxydecanoyl-[acyl-carrier protein] → H2O + Trans-Dec-2-enoyl-[acyl-carrier protein] in the cytosol. 3-hydroxyacyl-[acyl-carrier-protein] dehydratase (n-C10:0) (EC 4.2.1.59), encoded by WP_013731226.1 or WP_013731227.1.
- Trans-Dec-2-enoyl-[acyl-carrier protein] ⇌ Cis-dec-3-enoyl-[acyl-carrier protein] (n-C10:1) in the cytosol. Trans-2-decenoyl-ACP isomerase, no gene assigned.
- Cis-dec-3-enoyl-[acyl-carrier protein] (n-C10:1) + H+ + Malonyl-[acyl-carrier protein] → 3-oxo-cis-dodec-5-enoyl-[acyl-carrier protein] + Acyl carrier protein + CO2 in the cytosol. 3-oxoacyl-[acyl-carrier-protein] synthase (n-C12:1) (EC 2.3.1.41), encoded by WP_013731231.1 or WP_013734726.1 or WP_013735282.1.
- 3-oxo-cis-dodec-5-enoyl-[acyl-carrier protein] + H+ + NADPH → (R)-3-hydroxy-cis-dodec-5-enoyl-[acyl-carrier protein] + NADP+ in the cytosol. 3-oxoacyl-[acyl-carrier-protein] reductase (n-C12:1) (EC 1.1.1.100), encoded by WP_013731225.1 or WP_013733131.1 or WP_013735410.1 or WP_013735679.1 or WP_043722509.1.
- (R)-3-hydroxy-cis-dodec-5-enoyl-[acyl-carrier protein] → H2O + Trans-3-cis-5-dodecenoyl-[acyl-carrier protein] in the cytosol. 3-hydroxyacyl-[acyl-carrier-protein] dehydratase (n-C12:1) (EC 4.2.1.61), encoded by WP_013731226.1 or WP_013731227.1.
- H+ + NADPH + Trans-3-cis-5-dodecenoyl-[acyl-carrier protein] → Cis-dodec-5-enoyl-[acyl-carrier protein] (n-C12:1) + NADP+ in the cytosol. Enoyl-[acyl-carrier-protein] reductase (NADPH) (n-C12:1) (EC 1.3.1.10), no gene assigned.
- Cis-dodec-5-enoyl-[acyl-carrier protein] (n-C12:1) + H+ + Malonyl-[acyl-carrier protein] → 3-oxo-cis-myristol-7-eoyl-[acyl-carrier protein] + Acyl carrier protein + CO2 in the cytosol. 3-oxoacyl-[acyl-carrier-protein] synthase (n-C14:1) (EC 2.3.1.41), encoded by WP_013731231.1 or WP_013734726.1 or WP_013735282.1.
- 3-oxo-cis-myristol-7-eoyl-[acyl-carrier protein] + H+ + NADPH → (R)-3-hydroxy-cis-myristol-7-eoyl-[acyl-carrier protein] + NADP+ in the cytosol. 3-oxoacyl-[acyl-carrier-protein] reductase (n-C14:1) (EC 1.1.1.100), encoded by WP_013731225.1 or WP_013733131.1 or WP_013735410.1 or WP_013735679.1 or WP_043722509.1.
- (R)-3-hydroxy-cis-myristol-7-eoyl-[acyl-carrier protein] → H2O + Trans-3-cis-7-myristoleoyl-[acyl-carrier protein] in the cytosol. 3-hydroxyacyl-[acyl-carrier-protein] dehydratase (n-C14:1) (EC 4.2.1.61), encoded by WP_013731226.1 or WP_013731227.1.
- H+ + NADH + Trans-3-cis-7-myristoleoyl-[acyl-carrier protein] → NAD+ + Cis-tetradec-7-enoyl-[acyl-carrier protein] (n-C14:1) in the cytosol. Enoyl-[acyl-carrier-protein] reductase (NADH) (n-C14:1) (EC 1.3.1.9), no gene assigned.
- H+ + Malonyl-[acyl-carrier protein] + Cis-tetradec-7-enoyl-[acyl-carrier protein] (n-C14:1) → 3-oxo-cis-palm-9-eoyl-[acyl-carrier protein] + Acyl carrier protein + CO2 in the cytosol. 3-oxoacyl-[acyl-carrier-protein] synthase (n-C16:1) (EC 2.3.1.41), encoded by WP_013731231.1 or WP_013734726.1 or WP_013735282.1.
- 3-oxo-cis-palm-9-eoyl-[acyl-carrier protein] + H+ + NADPH → (R)-3-hydroxy-cis-palm-9-eoyl-[acyl-carrier protein] + NADP+ in the cytosol. 3-oxoacyl-[acyl-carrier-protein] reductase (n-C16:1) (EC 1.1.1.100), encoded by WP_013731225.1 or WP_013733131.1 or WP_013735410.1 or WP_013735679.1 or WP_043722509.1.
- (R)-3-hydroxy-cis-palm-9-eoyl-[acyl-carrier protein] → H2O + Trans-3-cis-9-palmitoleoyl-[acyl-carrier protein] in the cytosol. 3-hydroxyacyl-[acyl-carrier-protein] dehydratase (n-C16:1) (EC 4.2.1.61), encoded by WP_013731226.1 or WP_013731227.1.
- H+ + NADPH + Trans-3-cis-9-palmitoleoyl-[acyl-carrier protein] → Cis-hexadec-9-enoyl-[acyl-carrier protein] (n-C16:1) + NADP+ in the cytosol. Enoyl-[acyl-carrier-protein] reductase (NADPH) (n-C16:1) (EC 1.3.1.10), no gene assigned.
- H+ + Cis-hexadec-9-enoyl-[acyl-carrier protein] (n-C16:1) + Malonyl-[acyl-carrier protein] → 3-oxo-cis-vacc-11-enoyl-[acyl-carrier protein] + Acyl carrier protein + CO2 in the cytosol. 3-oxoacyl-[acyl-carrier-protein] synthase (n-C18:1) (EC 2.3.1.179), encoded by WP_013731231.1 or WP_013734501.1 or WP_013734726.1 or WP_013735282.1.
- 3-oxo-cis-vacc-11-enoyl-[acyl-carrier protein] + H+ + NADPH → (R)-3-hydroxy-cis-vacc-11-enoyl-[acyl-carrier protein] + NADP+ in the cytosol. 3-oxoacyl-[acyl-carrier-protein] reductase (n-C18:1) (EC 1.1.1.100), encoded by WP_013731225.1 or WP_013733131.1 or WP_013735410.1 or WP_013735679.1 or WP_043722509.1.
- (R)-3-hydroxy-cis-vacc-11-enoyl-[acyl-carrier protein] → H2O + Trans-3-cis-11-vacceoyl-[acyl-carrier protein] in the cytosol. 3-hydroxyacyl-[acyl-carrier-protein] dehydratase (n-C18:1) (EC 4.2.1.61), encoded by WP_013731226.1 or WP_013731227.1.
- H+ + NADH + Trans-3-cis-11-vacceoyl-[acyl-carrier protein] → NAD+ + Cis-octadec-11-enoyl-[acyl-carrier protein] (n-C18:1) in the cytosol. Enoyl-[acyl-carrier-protein] reductase (NADH) (n-C18:1) (EC 1.3.1.9), no gene assigned.
- Acyl carrier protein + ATP + Tetradecanoate (n-C14:0) → AMP + Myristoyl-ACP (n-C14:0ACP) + Diphosphate in the cytosol. Acyl-[acyl-carrier-protein] synthetase (n-C14:0) (EC 6.2.1.20), encoded by WP_013735764.1.
- H+ + Malonyl-[acyl-carrier protein] + Myristoyl-ACP (n-C14:0ACP) → 3-Oxohexadecanoyl-[acyl-carrier protein] + Acyl carrier protein + CO2 in the cytosol. 3-oxoacyl-[acyl-carrier-protein] synthase (n-C16:0) (EC 2.3.1.86), encoded by WP_013731231.1 or WP_013734501.1 or WP_013734726.1 or WP_013735282.1.
- 3-Oxohexadecanoyl-[acyl-carrier protein] + H+ + NADPH ⇌ R-3-hydroxypalmitoyl-[acyl-carrier protein] + NADP+ in the cytosol. 3-oxoacyl-[acyl-carrier-protein] reductase (n-C16:0) (EC 2.3.1.86), encoded by WP_013731225.1 or WP_013733131.1 or WP_013735410.1 or WP_013735679.1 or WP_043722509.1.
- R-3-hydroxypalmitoyl-[acyl-carrier protein] → H2O + Trans-Hexadec-2-enoyl-[acyl-carrier protein] in the cytosol. 3-hydroxyacyl-[acyl-carrier-protein] dehydratase (n-C16:0) (EC 4.2.1.59), encoded by WP_013731226.1 or WP_013731227.1.
- H+ + NADPH + Trans-Hexadec-2-enoyl-[acyl-carrier protein] → NADP+ + Palmitoyl-ACP (n-C16:0ACP) in the cytosol. Enoyl-[acyl-carrier-protein] reductase (NADPH) (n-C16:0) (EC 1.3.1.10), no gene assigned.
- H+ + Malonyl-[acyl-carrier protein] + Palmitoyl-ACP (n-C16:0ACP) → 3-Oxooctadecanoyl-[acyl-carrier protein] + Acyl carrier protein + CO2 in the cytosol. 3-oxoacyl-[acyl-carrier-protein] synthase (n-C18:0) (EC 2.3.1.41), encoded by WP_013731231.1 or WP_013734501.1 or WP_013734726.1 or WP_013735282.1.
- 3-Oxooctadecanoyl-[acyl-carrier protein] + H+ + NADPH ⇌ (R)-3-Hydroxyoctadecanoyl-[acyl-carrier protein] + NADP+ in the cytosol. 3-oxoacyl-[acyl-carrier-protein] reductase (n-C18:0) (EC 1.1.1.100), encoded by WP_013731225.1 or WP_013733131.1 or WP_013735410.1 or WP_013735679.1 or WP_043722509.1.
- (R)-3-Hydroxyoctadecanoyl-[acyl-carrier protein] → H2O + Trans-octadec-2-enoyl-[acyl-carrier protein] in the cytosol. 3-hydroxyacyl-[acyl-carrier-protein] dehydratase (n-C18:0) (EC 4.2.1.61), encoded by WP_013731226.1 or WP_013731227.1.
- H+ + NADH + Trans-octadec-2-enoyl-[acyl-carrier protein] → NAD+ + Octadecanoyl-ACP (n-C18:0ACP) in the cytosol. Enoyl-[acyl-carrier-protein] reductase (NADH) (n-C18:0) (EC 1.3.1.9), no gene assigned.
- Acyl carrier protein + ATP + Tetradecenoate (n-C14:1) → AMP + Diphosphate + Cis-tetradec-7-enoyl-[acyl-carrier protein] (n-C14:1) in the cytosol. Acyl-[acyl-carrier-protein] synthetase  (n-C14:1) (EC 6.2.1.20), encoded by WP_013735764.1.
- Acyl carrier protein + ATP + Hexadecanoate (n-C16:0) → AMP + Palmitoyl-ACP (n-C16:0ACP) + Diphosphate in the cytosol. Acyl-[acyl-carrier-protein] synthetase  (n-C16:0) (EC 6.2.1.20), encoded by WP_013735764.1.
- Acyl carrier protein + ATP + Hexadecenoate (n-C16:1) → AMP + Cis-hexadec-9-enoyl-[acyl-carrier protein] (n-C16:1) + Diphosphate in the cytosol. Acyl-[acyl-carrier-protein] synthetase  (n-C16:1), encoded by WP_013735764.1.
- Acyl carrier protein + ATP + Octadecenoate (n-C18:1) → AMP + Cis-octadec-11-enoyl-[acyl-carrier protein] (n-C18:1) + Diphosphate in the cytosol. Acyl-[acyl-carrier-protein] synthetase  (n-C18:1), encoded by WP_013735764.1.
- Acyl carrier protein + ATP + Octadecanoate (n-C18:0) → AMP + Octadecanoyl-ACP (n-C18:0ACP) + Diphosphate in the cytosol. Acyl-[acyl-carrier-protein] synthetase  (n-C18:0) (EC 6.2.1.20), encoded by WP_013735764.1.
- Acyl carrier protein + ATP + Dodecanoate (n-C12:0) → AMP + Dodecanoyl-ACP (n-C12:0ACP) + Diphosphate in the cytosol. Acyl-[acyl-carrier-protein] synthetase  (n-C12:0) (EC 6.2.1.), encoded by WP_013735764.1.
- Dodecanoyl-ACP (n-C12:0ACP) + H+ + Malonyl-[acyl-carrier protein] → 3-Oxotetradecanoyl-[acyl-carrier protein] + Acyl carrier protein + CO2 in the cytosol. 3-oxoacyl-[acyl-carrier-protein] synthase (n-C14:0) (EC 2.3.1.86), encoded by WP_013731231.1 or WP_013734501.1 or WP_013734726.1 or WP_013735282.1.
- 3-Oxotetradecanoyl-[acyl-carrier protein] + H+ + NADPH ⇌ (R)-3-Hydroxytetradecanoyl-[acyl-carrier protein] + NADP+ in the cytosol. 3-oxoacyl-[acyl-carrier-protein] reductase (n-C14:0) (EC 2.3.1.86), encoded by WP_013731225.1 or WP_013733131.1 or WP_013735410.1 or WP_013735679.1 or WP_043722509.1.
- (R)-3-Hydroxytetradecanoyl-[acyl-carrier protein] → H2O + Trans-Tetradec-2-enoyl-[acyl-carrier protein] in the cytosol. 3-hydroxyacyl-[acyl-carrier-protein] dehydratase (n-C14:0) (EC 4.2.1.59), encoded by WP_013731226.1 or WP_013731227.1.
- H+ + NADH + Trans-Tetradec-2-enoyl-[acyl-carrier protein] → Myristoyl-ACP (n-C14:0ACP) + NAD+ in the cytosol. Enoyl-[acyl-carrier-protein] reductase (NADH) (n-C14:0) (EC 2.3.1.-), no gene assigned.
- Acyl carrier protein + ATP + Decanoate (n-C10:0) → AMP + Decanoyl-ACP (n-C10:0ACP) + Diphosphate in the cytosol. Acyl-[acyl-carrier-protein] synthetase  (n-C10:0) (EC 6.2.1.20), encoded by WP_013735764.1.
- Decanoyl-ACP (n-C10:0ACP) + H+ + Malonyl-[acyl-carrier protein] → 3-Oxododecanoyl-[acyl-carrier protein] + Acyl carrier protein + CO2 in the cytosol. 3-oxoacyl-[acyl-carrier-protein] synthase (n-C12:0) (EC 2.3.1.86), encoded by WP_013731231.1 or WP_013734501.1 or WP_013734726.1 or WP_013735282.1.
- 3-Oxododecanoyl-[acyl-carrier protein] + H+ + NADPH ⇌ (R)-3-Hydroxydodecanoyl-[acyl-carrier protein] + NADP+ in the cytosol. 3-oxoacyl-[acyl-carrier-protein] reductase (n-C12:0) (EC 2.3.1.86), encoded by WP_013731225.1 or WP_013733131.1 or WP_013735410.1 or WP_013735679.1 or WP_043722509.1.
- Acyl carrier protein + ATP + Octanoate (n-C8:0) → AMP + Octanoyl-ACP (n-C8:0ACP) + Diphosphate in the cytosol. Acyl-[acyl-carrier-protein] synthetase  (n-C8:0) (EC 6.2.1.), encoded by WP_013735764.1.
- 2 D-Alanine + ATP ⇌ ADP + D-Alanyl-D-alanine + H+ + Phosphate in the cytosol. D-alanine-D-alanine ligase (reversible) (EC 6.3.2.4), encoded by WP_013731708.1 or WP_013732066.1 or WP_043722426.1.
- D-Alanyl-D-alanine + ATP + UDP-N-acetylmuramoyl-L-alanyl-D-gamma-glutamyl-meso-2,6-diaminopimelate → ADP + H+ + Phosphate + UDP-N-acetylmuramoyl-L-alanyl-D-glutamyl-meso-2,6-diaminopimeloyl-D-alanyl-D-alanine in the cytosol. UDP-N-acetylmuramoyl-L-alanyl-D-glutamyl-meso-2,6-diaminopimeloyl-D-alanyl-D-alanine synthetase (EC 6.3.2.10), encoded by WP_013735087.1.
- Undecaprenyl phosphate + UDP-N-acetylmuramoyl-L-alanyl-D-glutamyl-meso-2,6-diaminopimeloyl-D-alanyl-D-alanine → Undecaprenyl-diphospho-N-acetylmuramoyl-L-alanyl-D-glutamyl-meso-2,6-diaminopimeloyl-D-alanyl-D-alanine + UMP in the cytosol. Phospho-N-acetylmuramoyl-pentapeptide-transferase (meso-2,6-diaminopimelate) (EC 2.7.8.13), encoded by WP_013735086.1.
- UDP-N-acetyl-D-glucosamine + Undecaprenyl-diphospho-N-acetylmuramoyl-L-alanyl-D-glutamyl-meso-2,6-diaminopimeloyl-D-alanyl-D-alanine → H+ + Undecaprenyl-diphospho-N-acetylmuramoyl-(N-acetylglucosamine)-L-ala-D-glu-meso-2,6-diaminopimeloyl-D-ala-D-ala + UDP in the cytosol. UDP-N-acetylglucosamine-N-acetylmuramyl-(pentapeptide)pyrophosphoryl-undecaprenol N-acetylglucosamine transferase (EC 2.4.1.227), encoded by WP_013732500.1 or WP_013735084.1 or WP_043720323.1.
- Undecaprenyl-diphospho-N-acetylmuramoyl-(N-acetylglucosamine)-L-ala-D-glu-meso-2,6-diaminopimeloyl-D-ala-D-ala [cytosol] ⇌ Undecaprenyl-diphospho-N-acetylmuramoyl-(N-acetylglucosamine)-L-ala-D-glu-meso-2,6-diaminopimeloyl-D-ala-D-ala [extracellular space]. PBP substrate translocator, encoded by WP_013733920.1.
- Two linked disacharide pentapeptide murein units (uncrosslinked, middle of chain) + Undecaprenyl-diphospho-N-acetylmuramoyl-(N-acetylglucosamine)-L-ala-D-glu-meso-2,6-diaminopimeloyl-D-ala-D-ala → H+ + Three linked disacharide pentapeptide murein units (uncrosslinked, middle of chain) + Undecaprenyl diphosphate in the extracellular space. Murein polymerizing transglycosylase 2 (three linked units), encoded by WP_081476223.1.
- Three linked disacharide pentapeptide murein units (uncrosslinked, middle of chain) → 2 D-Alanine + Three disacharide linked murein units (pentapeptide crosslinked tetrapeptide (A2pm->D-ala) tetrapeptide corsslinked tetrapeptide (A2pm->D-ala)) (middle of chain) in the extracellular space. Murein crosslinking transpeptidase 1A:(A2pm->D-ala) (periplasm), encoded by WP_081476223.1.
- 2 Undecaprenyl-diphospho-N-acetylmuramoyl-(N-acetylglucosamine)-L-ala-D-glu-meso-2,6-diaminopimeloyl-D-ala-D-ala → 2 H+ + Two linked disacharide pentapeptide murein units (uncrosslinked, middle of chain) + 2 Undecaprenyl diphosphate in the extracellular space. Murein polymerizing transglycosylase, encoded by WP_081476223.1.
- Two linked disacharide pentapeptide murein units (uncrosslinked, middle of chain) → D-Alanine + Two disacharide linked murein units, pentapeptide crosslinked tetrapeptide (A2pm->D-ala) (middle of chain) in the extracellular space. Murein crosslinking transpeptidase 1A:(A2pm->D-ala) (periplasm), encoded by WP_081476223.1.
- Two linked disacharide pentapeptide murein units (uncrosslinked, middle of chain) → D-Alanyl-D-alanine + Two disacharide linked murein units, pentapeptide corsslinked tripeptide (A2pm->A2pm) (middle of chain) in the extracellular space. Murein crosslinking transpeptidase 1B:(A2pm->A2pm) (periplasm), encoded by WP_081476223.1.
- ATP [cytosol] + CoA [cytosol] + Decanoate (n-C10:0) [periplasm] + H+ [periplasm] → AMP [cytosol] + Decanoyl-CoA (n-C10:0CoA) [cytosol] + H+ [cytosol] + Diphosphate [cytosol]. Fatty-acid-CoA ligase (decanoate transport via vectoral Co-A coupling), encoded by WP_013731950.1 or WP_043725362.1.
- Decanoyl-CoA (n-C10:0CoA) + H2O → CoA + Decanoate (n-C10:0) + H+ in the cytosol. Fatty-acid-CoA thioesterase (decanoate) (EC 3.1.2.2), encoded by WP_013735014.1.
- ATP [cytosol] + CoA [cytosol] + Dodecanoate (n-C12:0) [periplasm] + H+ [periplasm] → AMP [cytosol] + Dodecanoyl-CoA (n-C12:0CoA) [cytosol] + H+ [cytosol] + Diphosphate [cytosol]. Fatty-acid-CoA ligase (dodecanoate transport via vectoral Co-A coupling), encoded by WP_013731950.1 or WP_043725362.1.
- Dodecanoyl-CoA (n-C12:0CoA) + H2O → CoA + Dodecanoate (n-C12:0) + H+ in the cytosol. Fatty-acid-CoA thioesterase (dodecanoate) (EC 3.1.2.2), encoded by WP_013735014.1.
- ATP [cytosol] + CoA [cytosol] + H+ [periplasm] + Tetradecanoate (n-C14:0) [periplasm] → AMP [cytosol] + H+ [cytosol] + Diphosphate [cytosol] + Tetradecanoyl-CoA (n-C14:0CoA) [cytosol]. Fatty-acid-CoA ligase (tetradecanoate transport via vectoral Co-A coupling), encoded by WP_013731950.1 or WP_043725362.1.
- H2O + Tetradecanoyl-CoA (n-C14:0CoA) → CoA + H+ + Tetradecanoate (n-C14:0) in the cytosol. Fatty-acid-CoA thioesterase (tetradecanoate) (EC 3.1.2.2), encoded by WP_013733028.1 or WP_013735014.1.
- ATP [cytosol] + CoA [cytosol] + H+ [periplasm] + Tetradecenoate (n-C14:1) [periplasm] → AMP [cytosol] + H+ [cytosol] + Diphosphate [cytosol] + Tetradecenoyl-CoA (n-C14:1CoA) [cytosol]. Fatty-acid-CoA ligase (tetradecenoate transport via vectoral Co-A coupling), encoded by WP_013731950.1 or WP_043725362.1.
- H2O + Tetradecenoyl-CoA (n-C14:1CoA) → CoA + H+ + Tetradecenoate (n-C14:1) in the cytosol. Fatty-acid-CoA thioesterase (tetradecenoate), encoded by WP_013735014.1.
- ATP [cytosol] + CoA [cytosol] + H+ [periplasm] + Hexadecanoate (n-C16:0) [periplasm] → AMP [cytosol] + H+ [cytosol] + Palmitoyl-CoA (n-C16:0CoA) [cytosol] + Diphosphate [cytosol]. Fatty-acid-CoA ligase (hexadecanoate transport via vectoral Co-A coupling), encoded by WP_013731950.1 or WP_043725362.1.
- H2O + Palmitoyl-CoA (n-C16:0CoA) → CoA + H+ + Hexadecanoate (n-C16:0) in the cytosol. Fatty-acid-CoA thioesterase (hexadecanoate) (EC 3.1.2.22), encoded by WP_013733028.1 or WP_013735014.1.
- ATP [cytosol] + CoA [cytosol] + H+ [periplasm] + Hexadecenoate (n-C16:1) [periplasm] → AMP [cytosol] + H+ [cytosol] + Hexadecenoyl-CoA (n-C16:1CoA) [cytosol] + Diphosphate [cytosol]. Fatty-acid-CoA ligase (hexadecenoate transport via vectoral Co-A coupling), encoded by WP_013731950.1 or WP_043725362.1.
- H2O + Hexadecenoyl-CoA (n-C16:1CoA) → CoA + H+ + Hexadecenoate (n-C16:1) in the cytosol. Fatty-acid-CoA thioesterase (hexadecenoate), encoded by WP_013733028.1 or WP_013735014.1.
- ATP [cytosol] + CoA [cytosol] + H+ [periplasm] + Octadecanoate (n-C18:0) [periplasm] → AMP [cytosol] + H+ [cytosol] + Diphosphate [cytosol] + Stearoyl-CoA (n-C18:0CoA) [cytosol]. Fatty-acid-CoA ligase (octadecanoate transport via vectoral Co-A coupling), encoded by WP_013731950.1 or WP_043725362.1.
- H2O + Stearoyl-CoA (n-C18:0CoA) → CoA + H+ + Octadecanoate (n-C18:0) in the cytosol. Fatty-acid-CoA thioesterase (octadecanoate) (EC 3.1.2.2), encoded by WP_013735014.1.
- ATP [cytosol] + CoA [cytosol] + H+ [periplasm] + Octadecenoate (n-C18:1) [periplasm] → AMP [cytosol] + H+ [cytosol] + Octadecenoyl-CoA (n-C18:1CoA) [cytosol] + Diphosphate [cytosol]. Fatty-acid-CoA ligase (octadecenoate transport via vectoral Co-A coupling), encoded by WP_013731950.1 or WP_043725362.1.
- H2O + Octadecenoyl-CoA (n-C18:1CoA) → CoA + H+ + Octadecenoate (n-C18:1) in the cytosol. Fatty-acid-CoA thioesterase (octadecenoate), encoded by WP_013735014.1.
- ATP [cytosol] + CoA [cytosol] + H+ [periplasm] + Hexanoate (n-C6:0) [periplasm] → AMP [cytosol] + H+ [cytosol] + Hexanoyl-CoA (n-C6:0CoA) [cytosol] + Diphosphate [cytosol]. Fatty-acid-CoA ligase (hexanoate transport via vectoral Co-A coupling), encoded by WP_013731950.1 or WP_043725362.1.
- H2O + Hexanoyl-CoA (n-C6:0CoA) → CoA + H+ + Hexanoate (n-C6:0) in the cytosol. Fatty-acid-CoA thioesterase (hexanoate), encoded by WP_013735014.1.
- ATP [cytosol] + CoA [cytosol] + H+ [periplasm] + Octanoate (n-C8:0) [periplasm] → AMP [cytosol] + H+ [cytosol] + Octanoyl-CoA (n-C8:0CoA) [cytosol] + Diphosphate [cytosol]. Fatty-acid-CoA ligase (octanoate transport via vectoral Co-A coupling), encoded by WP_013731950.1 or WP_043725362.1.
- H2O + Octanoyl-CoA (n-C8:0CoA) → CoA + H+ + Octanoate (n-C8:0) in the cytosol. Fatty-acid-CoA thioesterase (octanoate), encoded by WP_013735014.1.
- Acetyl-CoA + D-Glucosamine 1-phosphate → N-Acetyl-D-glucosamine 1-phosphate + CoA + H+ in the cytosol. Glucosamine-1-phosphate N-acetyltransferase (EC 2.3.1.157), encoded by WP_013731490.1 or WP_081476183.1.
- N-Acetyl-D-glucosamine 1-phosphate + H+ + UTP → Diphosphate + UDP-N-acetyl-D-glucosamine in the cytosol. UDP-N-acetylglucosamine diphosphorylase (EC 2.7.7.23), encoded by WP_013731490.1 or WP_081476183.1.
- Phosphoenolpyruvate + UDP-N-acetyl-D-glucosamine → Phosphate + UDP-N-acetyl-3-O-(1-carboxyvinyl)-D-glucosamine in the cytosol. UDP-N-acetylglucosamine 1-carboxyvinyltransferase (EC 2.5.1.7), encoded by WP_013735182.1 or WP_013735625.1.
- H+ + NADPH + UDP-N-acetyl-3-O-(1-carboxyvinyl)-D-glucosamine → NADP+ + UDP-N-acetylmuramate in the cytosol. UDP-N-acetylenolpyruvoylglucosamine reductase (EC 1.3.1.98), encoded by WP_081476209.1.
- L-Alanine + ATP + UDP-N-acetylmuramate → ADP + H+ + Phosphate + UDP-N-acetylmuramoyl-L-alanine in the cytosol. UDP-N-acetylmuramoyl-L-alanine synthetase (EC 6.3.2.8), encoded by WP_013735083.1.
- ATP + D-Glutamate + UDP-N-acetylmuramoyl-L-alanine → ADP + H+ + Phosphate + UDP-N-acetylmuramoyl-L-alanyl-D-glutamate in the cytosol. UDP-N-acetylmuramoyl-L-alanyl-D-glutamate synthetase (EC 6.3.2.9), encoded by WP_013734848.1.
- Meso-2,6-Diaminoheptanedioate + ATP + UDP-N-acetylmuramoyl-L-alanyl-D-glutamate → ADP + H+ + Phosphate + UDP-N-acetylmuramoyl-L-alanyl-D-gamma-glutamyl-meso-2,6-diaminopimelate in the cytosol. UDP-N-acetylmuramoyl-L-alanyl-D-glutamyl-meso-2,6-diaminopimelate synthetase (EC 6.3.2.13), encoded by WP_043721526.1 or WP_043721531.1.
- CTP + D-Glucose 1-phosphate + H+ ⇌ Diphosphate + CDP-glucose in the cytosol. Alpha-D-glucose cytidylyltransferase (EC 2.7.7.33), no gene assigned.
- CDP-glucose → H2O + CDP-4-dehydro-6-deoxy-D-glucose in the cytosol. CDP glucose 4 6 dehydratase (EC 4.2.1.45), no gene assigned.
- H+ + NADH + CDP-4-dehydro-6-deoxy-D-glucose → H2O + NAD+ + CDP-4-dehydro-3-6-dideoxy-D-glucose in the cytosol. CDP 4 dehydro 6 deoxyglucose reductase, no gene assigned.
- H+ + NADH + CDP-4-dehydro-3-6-dideoxy-D-glucose → NAD+ + CDP-abequose in the cytosol. CDP abequose synthase, no gene assigned.
- DTTP + D-Glucose 1-phosphate + H+ → DTDPglucose + Diphosphate in the cytosol. Glucose-1-phosphate thymidylyltransferase (EC 2.7.7.24), encoded by WP_043719464.1 or WP_043721179.1.
- DTDPglucose → DTDP-4-dehydro-6-deoxy-D-glucose + H2O in the cytosol. DTDPglucose 4,6-dehydratase (EC 4.2.1.46), encoded by WP_013731133.1 or WP_013734311.1 or WP_013734712.1.
- DTDP-4-dehydro-6-deoxy-D-glucose → DTDP-4-dehydro-6-deoxy-L-mannose in the cytosol. DTDP-4-dehydrorhamnose 3,5-epimerase (EC 5.1.3.13), encoded by WP_013734309.1.
- DTDP-4-dehydro-6-deoxy-L-mannose + H+ + NADPH → DTDP-L-rhamnose + NADP+ in the cytosol. DTDP-4-dehydrorhamnose reductase (EC 1.1.1.133), encoded by WP_043724851.1.
- D-Glucose 1-phosphate + H+ + UTP → Diphosphate + UDPglucose in the cytosol. UTP-glucose-1-phosphate uridylyltransferase (irreversible) (EC 2.7.7.9), encoded by WP_013731444.1 or WP_043726079.1.
- H2O + 2 NAD+ + UDPglucose → 3 H+ + 2 NADH + UDP-D-glucuronate in the cytosol. UDPglucose 6-dehydrogenase (EC 1.1.1.22), encoded by WP_013731671.1 or WP_013734468.1.
- D-Fructose 6-phosphate + L-Glutamine → D-Glucosamine 6-phosphate + L-Glutamate in the cytosol. Glutamine-fructose-6-phosphate transaminase (EC 2.6.1.16), encoded by WP_013735731.1 or WP_013735892.1.
- D-Glucosamine 1-phosphate ⇌ D-Glucosamine 6-phosphate in the cytosol. Phosphoglucosamine mutase (EC 5.4.2.10), no gene assigned.
- GDP + H+ + D-Mannose 1-phosphate → GDP-D-mannose + Phosphate in the cytosol. Mannose-1-phosphate guanylyltransferase (GDP) (EC 2.7.7.22), encoded by WP_013731678.1 or WP_013734502.1 or WP_081476183.1 or WP_081476274.1.
- GDP-D-mannose + H2O → GDP + H+ + D-Mannose in the cytosol. GDP-mannose mannosyl hydrolase, no gene assigned.
- H2O + 1D-myo-Inositol 1-phosphate → Myo-Inositol + Phosphate in the cytosol. Myo-inositol 1-phosphatase (EC 3.1.3.25), encoded by WP_013732298.1 or WP_013732377.1 or WP_013735741.1 or WP_013736028.1.
- Acetyl-CoA + Undecaprenyl diphosphate galactose-rhamnose-mannose-abequose → CoA + Undecaprenyl diphosphate galactose-rhamnose-mannose-abequose-acetyl in the cytosol. O-antigen Acetyl-Transferase, no gene assigned.
- H2O + Undecaprenyl diphosphate → H+ + Phosphate + Undecaprenyl phosphate in the cytosol. Undecaprenyl-diphosphatase, encoded by WP_013734346.1.

Genes: WP_013731226.1, WP_013731227.1, WP_013731225.1, WP_013733131.1, WP_013735410.1, WP_013735679.1, WP_043722509.1, WP_013731231.1, WP_013734501.1, WP_013734726.1, WP_013735282.1, WP_013735764.1, WP_013731708.1, WP_013732066.1, WP_043722426.1, WP_013735014.1, WP_013733028.1, WP_013731950.1, WP_043725362.1, WP_013731490.1, WP_081476183.1, WP_043719464.1, WP_043721179.1, WP_013731444.1, WP_043726079.1, WP_013735731.1, WP_013735892.1, WP_013731678.1, WP_013734502.1, WP_081476274.1, WP_081476223.1, WP_013732298.1, WP_013732377.1, WP_013735741.1, WP_013736028.1, WP_013735086.1, WP_013734309.1, WP_043724851.1, WP_013731133.1, WP_013734311.1, WP_013734712.1, WP_043721526.1, WP_043721531.1, WP_013733920.1, WP_013735182.1, WP_013735625.1, WP_013732500.1, WP_013735084.1, WP_043720323.1, WP_013734848.1, WP_013735083.1, WP_081476209.1, WP_013734346.1, WP_013731671.1, WP_013734468.1, WP_013735087.1